Pathway: Nitrotoluene degradation - Pseudomonas rhizosphaerae
KEGG pathway prh00633
Organism: Pseudomonas rhizosphaerae (Prokaryotes > Bacteria > other Gammaproteobacteria > Pseudomonas)
Projected from a reference pathway through KEGG orthologs, so not all of it need apply to this organism.
Class: Metabolism > Xenobiotics biodegradation and metabolism

Reactions
Trinitrotoluene => 4-Hydroxylamino-2,6-dinitrotoluene. Trinitrotoluene + 2 NADPH + 2 H+ <=> 4-Hydroxylamino-2,6-dinitrotoluene + 2 NADP+ + H2O (R08014, EC 1.-.-.-). Catalysed by N-ethylmaleimide reductase: LT40_08070, LT40_11410.
Trinitrotoluene => 4-Hydroxylamino-2,6-dinitrotoluene. Trinitrotoluene + 2 NADH + 2 H+ <=> 4-Hydroxylamino-2,6-dinitrotoluene + 2 NAD+ + H2O (R08017, EC 1.-.-.-). Catalysed by N-ethylmaleimide reductase: LT40_08070, LT40_11410.
Trinitrotoluene => 2-Hydroxylamino-4,6-dinitrotoluene. Trinitrotoluene + 2 NADH + 2 H+ <=> 2-Hydroxylamino-4,6-dinitrotoluene + 2 NAD+ + H2O (R08042, EC 1.-.-.-). Catalysed by N-ethylmaleimide reductase: LT40_08070, LT40_11410.
